Organism: Amycolatopsis albispora. Proteins placed by automatic annotation (unreviewed entries).

Member: 6-carboxytetrahydropterin synthase (EC 4.1.2.50). Genes: A4R43_20765 (A0A344L9B1), A4R43_24600 (A0A344LB61)
  7,8-dihydroneopterin 3'-triphosphate + H2O = 6-carboxy-5,6,7,8-tetrahydropterin + triphosphate + acetaldehyde + 2 H(+) [RHEA:27966]
Member: 7-carboxy-7-deazaguanine synthase (EC 4.3.99.3). Genes: queE (A4R43_29515, A0A344LLH1)
  6-carboxy-5,6,7,8-tetrahydropterin + H(+) = 7-carboxy-7-carbaguanine + NH4(+) [RHEA:27974]
Member: 7-cyano-7-deazaguanine synthase (EC 6.3.4.20). Genes: queC (A4R43_29610, A0A344LDJ4)
  7-carboxy-7-carbaguanine + NH4(+) + 2 ATP = 7-cyano-7-carbaguanine + 2 AMP + 2 diphosphate + 2 H(+) [RHEA:27982]

Pathway: 7-cyano-7-deazaguanine biosynthesis (purine metabolism) in Amycolatopsis albispora.
